C5-Branched dibasic acid metabolism - Psychromonas ingrahamii
KEGG pathway pin00660
Organism: Psychromonas ingrahamii (Prokaryotes > Bacteria > other Gammaproteobacteria > Psychromonas)
Derived from the reference map by orthology, which does not show that the pathway is active here.
Class: Metabolism > Carbohydrate metabolism

[Isoleucine biosynthesis, pyruvate => 2-oxobutanoate (module M00535, partly present)]
(1) Pyruvate => (R)-2-Methylmalate. Reaction R07399. No gene is listed for this step.
(2) (R)-2-Methylmalate <=> 2-Methylmaleate. (R)-2-Methylmalate <=> 2-Methylmaleate + H2O (R03896, EC 4.2.1.35). Catalysed by 3-isopropylmalate/(R)-2-methylmalate dehydratase large subunit: Ping_1669; 3-isopropylmalate/(R)-2-methylmalate dehydratase small subunit: Ping_1670.
(3) 2-Methylmaleate <=> D-erythro-3-Methylmalate. 2-Methylmaleate + H2O <=> D-erythro-3-Methylmalate (R03898, EC 4.2.1.35). Catalysed by 3-isopropylmalate/(R)-2-methylmalate dehydratase large subunit: Ping_1669; 3-isopropylmalate/(R)-2-methylmalate dehydratase small subunit: Ping_1670.
(4) D-erythro-3-Methylmalate <=> 2-Oxobutanoate. 2-Oxobutanoate + CO2 + NADH + H+ <=> D-erythro-3-Methylmalate + NAD+ (R00994, EC 1.1.1.85). Catalysed by 3-isopropylmalate dehydrogenase: Ping_2229.

[Further reactions]
* Pyruvate => Parapyruvate. Parapyruvate <=> 2 Pyruvate (R00008, EC 4.1.3.17). Catalysed by 4-hydroxy-4-methyl-2-oxoglutarate aldolase: Ping_1928.
* Pyruvate => (S)-2-Acetolactate. (S)-2-Acetolactate + CO2 <=> 2 Pyruvate (R00226, EC 2.2.1.6). Catalysed by acetolactate synthase I/II/III large subunit: Ping_0348, Ping_3430; acetolactate synthase I/III small subunit: Ping_3431; acetolactate synthase II small subunit: Ping_0347.
* Itaconate <=> Itaconyl-CoA. ATP + Itaconate + CoA <=> ADP + Orthophosphate + Itaconyl-CoA (R02404, EC 6.2.1.5). Catalysed by succinyl-CoA synthetase alpha subunit: Ping_2249; succinyl-CoA synthetase beta subunit: Ping_2250.
